Menaquinone biosynthesis in Cyclobacterium amurskyense

Class: Quinol/quinone metabolism. Proteins placed by automatic annotation (unreviewed entries).

Sub-pathway: menaquinol from 1,4-dihydroxy-2-naphthoate
Step 1 of 2: 1,4-dihydroxy-2-naphthoate polyprenyltransferase (EC 2.5.1.74). Genes: menA (CA2015_4436, A0A0H4PL73)
  an all-trans-polyprenyl diphosphate + 1,4-dihydroxy-2-naphthoate + H(+) = a 2-demethylmenaquinol + CO2 + diphosphate [RHEA:26478]
Step 2 of 2: demethylmenaquinone methyltransferase (EC 2.1.1.163). Genes: menG (CA2015_1736, A0A0H4PAD7)
  a 2-demethylmenaquinol + S-adenosyl-L-methionine = a menaquinol + S-adenosyl-L-homocysteine + H(+) [RHEA:42640]

Not placed at a step:
Member: 2-succinyl-5-enolpyruvyl-6-hydroxy-3-cyclohexene-1-carboxylic-acid synthase (EC 2.2.1.9). Genes: menD (CA2015_3097, A0A0H4PVT9)
  isochorismate + 2-oxoglutarate + H(+) = 5-enolpyruvoyl-6-hydroxy-2-succinyl-cyclohex-3-ene-1-carboxylate + CO2 [RHEA:25593]
Member: 1,4-dihydroxy-2-naphthoyl-CoA synthase (EC 4.1.3.36). Genes: menB (CA2015_4813, A0A0H4Q0I1)
  2-succinylbenzoyl-CoA + H(+) = 1,4-dihydroxy-2-naphthoyl-CoA + H2O [RHEA:26562]
